A KEGG organism pathway
Organism: Methylococcus mesophilus (Prokaryotes > Bacteria > other Gammaproteobacteria > Methylococcus)
Genes are placed on KEGG's reference pathway by orthology. The organism may not use every step.

Reaction sequence 1:
1. D-Glucose 1-phosphate => dTDP-glucose. dTTP + D-Glucose 1-phosphate <=> Diphosphate + dTDP-glucose (R02328, EC 2.7.7.24). Catalysed by glucose-1-phosphate thymidylyltransferase: rfbA (OOT43_03515).
2. dTDP-glucose => dTDP-4-oxo-6-deoxy-D-glucose. dTDP-glucose <=> dTDP-4-oxo-6-deoxy-D-glucose + H2O (R06513, EC 4.2.1.46). Catalysed by dTDP-glucose 4,6-dehydratase: rfbB (OOT43_03520).
3. dTDP-4-oxo-6-deoxy-D-glucose <=> dTDP-4-dehydro-beta-L-rhamnose (R06514, EC 5.1.3.13). Catalysed by dTDP-4-dehydrorhamnose 3,5-epimerase: rfbC (OOT43_03510), OOT43_18715.
4. dTDP-4-dehydro-beta-L-rhamnose => dTDP-L-rhamnose. dTDP-L-rhamnose + NADP+ <=> dTDP-4-dehydro-beta-L-rhamnose + NADPH + H+ (R02777, EC 1.1.1.133). Catalysed by dTDP-4-dehydrorhamnose reductase: rfbD (OOT43_03505).

Further reactions:
- D-Glucose 1-phosphate <=> D-Glucose 6-phosphate (R08639, EC 5.4.2.2). Catalysed by phosphoglucomutase: OOT43_16480; phosphomannomutase / phosphoglucomutase: OOT43_10500.
- 1D-myo-Inositol 3-phosphate => myo-Inositol. 1D-myo-Inositol 3-phosphate + H2O <=> myo-Inositol + Orthophosphate (R01187, EC 3.1.3.25). Catalysed by myo-inositol-1(or 4)-monophosphatase: OOT43_08040, OOT43_15785.
- D-Glucose => D-Glucose 6-phosphate. ATP + D-Glucose <=> ADP + D-Glucose 6-phosphate (R00299, EC 2.7.1.2). Catalysed by glucokinase: glk (OOT43_08520).

The pathway described above: Streptomycin biosynthesis - Methylococcus mesophilus
KEGG pathway mmeo00521
Class: Metabolism > Biosynthesis of other secondary metabolites

Modules complete in this genome:
- dTDP-L-Rha biosynthesis, Glc-1P => dTDP-L-Rha (M00793)
